dTDP-L-rhamnose biosynthesis

Organism: Saccharum spontaneum
Source: WildsugarcaneCyc enzyme list, placed on PMN pathways by enzyme name (computationally predicted pathway/genome database)

Identifier: DTDPRHAMSYN-PWY
Pathway class: dTDP-sugar Biosynthesis
Evidence in the reference record: experimental

Summary (from the reference record of this pathway):
β-L-rhamnopyranose is a deoxysugar that functions as a building block of the glycan component of the lipopolysaccharide present in ECA, the enterobacterial common antigen, and of the O-antigens of many bacterial species [PMID 11114506, 14670712]. L-rhamnose is also a component of the plant cell wall pectic polysaccharides rhamnogalacturonan type I and rhamnogalacturonan type II and is present in diverse plant secondary metabolites including anthocyanins, flavonoids and triterpenoids. L-rhamnose has also been observed in archaebacteria. For example, it is the terminal saccharide of the tetrasaccharide attached to the surface (S)-layer glycoprotein Asn-498 of the halophilic archaeon Haloferax volcanii [PMID 22029420, 24194539, 24831810]. Some bacteria such as the actinomycete Saccharopolyspora spinosa also utilize β-L-rhamnopyranose as a component of secondary metabolites (see spinosyn A biosynthesis for an example) [PMID 11544225] [PMID 19126547]. Like most deoxysugars, β-L-rhamnopyranose is synthesized in the activated form of a nucleotide sugar - dTDP-β-L-rhamnose. However, at least in some plants, such as mung bean (Vigna radiata), both dTDP-β-L-rhamnose and UDP-β-L-rhamnose act as sugar donors for the rhamnosylation of flavonoids [PMID 13864832]. Biosynthesis starts with α-D-glucopyranose 1-phosphate, which is activated by dTTP and converted to dTDP-4-dehydro-6-deoxy-α-D-glucopyranose in two steps. The first enzyme of the pathway, RmlA (RfbA) (EC 2.7.7.24), catalyzes the transfer of a thymidylmonophosphate nucleotide to α-D-glucopyranose 1-phosphate [PMID 11053865]. The second enzyme, RmlB (EC 4.2.1.46), catalyzes the oxidation of the C4 hydroxyl group of the sugar, followed by dehydration [PMID 10666612, 11243820]. These two steps are common in the synthesis of many modified sugars used for O-antigen synthesis (see superpathway of dTDP-glucose-derived O-antigen building blocks biosynthesis). dTDP-4-dehydro-6-deoxy-α-D-glucopyranose is then converted to dTDP-4-dehydro-β-L-rhamnose by the action of RmlC (EC 5.1.3.13) [PMID 10089454, 10802738]. In most organisms this enzyme only participates in β-L-rhamnopyranose production, although in some streptomyces species it also participates in synthesis of dTDP-4-O-demethyl-β-L-noviose (see dTDP-4-O-demethyl-β-L-noviose biosynthesis) [PMID 15752721]. The final enzyme of this pathway, EC 1.1.1.133, dTDP-4-dehydrorhamnose reductase, reduces the carbon at the 4th position, resulting in β-L-rhamnopyranose [PMID 10666586]. The pathway is ubiquitous and highly conserved in both Gram-positive and Gram-negative bacteria. It is also found in plants, fungi, and lower eukaryotes [PMID 27009306]. The last two enzymatic activities (epimerase and reductase) are performed in plants by one bifunctional enzyme, NRS/ER [PMID 15020741].

Reaction steps:
1. D-glucopyranose 6-phosphate <=> α-D-glucopyranose 1-phosphate (EC 5.4.2.2; PHOSPHOGLUCMUT-RXN)
   enzyme: phosphoglucomutase, encoded by SSPON.01G0026860-1A, SSPON.01G0026860-2D, SSPON.03G0032420-1B, SSPON.02G0017380-1A, SSPON.02G0019370-1A, SSPON.02G0019390-1A, SSPON.02G0017380-2B, SSPON.03G0032420-2C, SSPON.03G0032420-3D, SSPON.02G0017380-3C, SSPON.02G0017380-4D, SSPON.02G0019370-4D
2. dTTP + α-D-glucopyranose 1-phosphate + H+ => dTDP-α-D-glucose + diphosphate (EC 2.7.7.24; DTDPGLUCOSEPP-RXN)
   no enzyme is linked to this step in the database
3. dTDP-α-D-glucose => H2O + dTDP-4-dehydro-6-deoxy-α-D-glucopyranose (EC 4.2.1.46; DTDPGLUCDEHYDRAT-RXN)
   enzyme: dTDP-glucose 4,6-dehydratase, encoded by SSPON.07G0020110-2B, SSPON.07G0020110-3C
4. dTDP-4-dehydro-6-deoxy-α-D-glucopyranose => dTDP-4-dehydro-β-L-rhamnose (EC 5.1.3.13; DTDPDEHYDRHAMEPIM-RXN)
   enzyme: dTDP-4-dehydrorhamnose 3,5-epimerase, encoded by SSPON.04G0006320-4D, SSPON.04G0006320-1A, SSPON.04G0006320-2B, SSPON.04G0006320-3C
5. dTDP-4-dehydro-β-L-rhamnose + NADPH + H+ => dTDP-β-L-rhamnose + NADP+ (EC 1.1.1.133; DTDPDEHYRHAMREDUCT-RXN)
   no enzyme is linked to this step in the database

Genes (18): SSPON.01G0026860-1A, SSPON.01G0026860-2D, SSPON.03G0032420-1B, SSPON.02G0017380-1A, SSPON.02G0019370-1A, SSPON.02G0019390-1A, SSPON.02G0017380-2B, SSPON.03G0032420-2C, SSPON.03G0032420-3D, SSPON.02G0017380-3C, SSPON.02G0017380-4D, SSPON.02G0019370-4D, SSPON.07G0020110-2B, SSPON.07G0020110-3C, SSPON.04G0006320-4D, SSPON.04G0006320-1A, SSPON.04G0006320-2B, SSPON.04G0006320-3C
